Organism: Homo sapiens
Category: Metabolite Pathway / Metabolic

Reactions among these elements:
1. Malonyl-CoA => Acetyl-CoA + Carbon dioxide; catalysed by Malonyl-CoA decarboxylase, mitochondrial (MLYCD)
2. Acetyl-CoA + L-Carnitine <=> L-Acetylcarnitine + Coenzyme A; catalysed by Carnitine O-acetyltransferase (CRAT)
3. L-Acetylcarnitine + L-Carnitine => Acetyl-CoA + Coenzyme A; catalysed by Carnitine O-acetyltransferase (CRAT)
4. Acetyl-CoA => Malonyl-CoA; catalysed by Acetyl-CoA carboxylase 1 (ACACA)

Proteins:
Carnitine O-palmitoyltransferase 1, liver isoform (CPT1A, P50416); Long-chain fatty acid transport protein 1 (SLC27A1, Q6PCB7); Mitochondrial carnitine/acylcarnitine carrier protein (SLC25A20, O43772); Long-chain-fatty-acid--CoA ligase 1 (ACSL1, P33121); Acetyl-CoA carboxylase 1 (ACACA, Q13085); Malonyl-CoA decarboxylase, mitochondrial (MLYCD, O95822); Carnitine O-palmitoyltransferase 2, mitochondrial (CPT2, P23786); Carnitine O-acetyltransferase (CRAT, P43155); Transporter

Genes in the diagram:
SLC22A5

Compounds and other labels in the diagram:
Acetyl-CoA; Adenosine monophosphate; Adenosine triphosphate; Biotin; Carbon dioxide; Coenzyme A; Fatty Acids; L-Acetylcarnitine; L-Carnitine; Magnesium; Malonyl-CoA; Manganese; Pyrophosphate

Description:
Undeca-2,4-dienoylcarnitine is an acylcarnitine. The general role of acylcarnitines is to transport acyl-groups, organic acids and fatty acids, from the cytoplasm into the mitochondria so that they can be broken down to produce energy. As part of this process, undeca-2,4-dienoic acid is first transported into the cell via the long-chain fatty acid transport protein 1 (FATP1). Once inside the cell it undergoes a reaction to form an acyl-CoA derivative called undeca-2,4-dienoyl-CoA. This reaction is facilitated by the long-chain fatty-acid CoA ligase 1 protein, which adds a CoA moiety to appropriate acyl groups. Many acyl-CoA groups will then further react with other zwitterionic compounds such as carnitine (to form acylcarnitines) and amino acids (to form acyl amides). The carnitine needed to form acylcarnitines inside the cell is transported into the cell by the organic cation/carnitine transporter 2. In forming an acylcarnitine derivative, undeca-2,4-dienoyl-CoA reacts with L-carnitine to form undeca-2,4-dienoylcarnitine. This reaction is catalyzed by carnitine O-palmitoyltransferase. This enzyme resides in the mitochondrial outer membrane. While this reaction takes place, the undeca-2,4-dienoylcarnitine is moved into the mitochondrial intermembrane space. Following the reaction, the newly synthesized acylcarnitine is transported into the mitochondrial matrix by a mitochondrial carnitine/acylcarnitine carrier protein found in the mitochondrial inner membrane. Once in the matrix, undeca-2,4-dienoylcarnitine can react with the carnitine O-palmitoyltransferase 2 enzyme found in the mitochondrial inner membrane to once again form undeca-2,4-dienoyl-CoA and L-carnitine. Undeca-2,4-dienoyl-CoA then enters into the mitochondrial beta-oxidation pathway to form aceytl-CoA. Acetyl-CoA can go on to enter the TCA cycle, or it can react with L-carnitine to form L-acetylcarnitine in a reaction catalyzed by Carnitine O-acetyltransferase. This reaction can occur in both directions, and L-acetylcarnitine and CoA can react to form acetyl-CoA and L-carnitine in certain circumstances. Finally, acetyl-CoA in the cytosol can be catalyzed by acetyl-CoA carboxylase 1 to form malonyl-CoA, which inhibits the action of carnitine O-palmitoyltransferase 1, thereby preventing undeca-2,4-dienoylcarnitine from forming and thereby preventing it from being transported into the mitochondria.

References:
PMID 1607358, PMID 8584017, PMID 14702039, PMID 12189492, PMID 7892212

Pathway: Acylcarnitine Undeca-2,4-dienoylcarnitine (SMP0123983, PW125439)